A KEGG organism pathway
Organism: Halorussus gelatinilyticus (Prokaryotes > Archaea > Methanobacteriota > Halorussus)
The steps and any description are KEGG's general ones. This genome's genes are matched to them by orthology.

Reaction sequence 1 (genes listed for only part of it):
1) D-Gluconic acid => 2-Dehydro-3-deoxy-D-gluconate. D-Gluconic acid <=> 2-Dehydro-3-deoxy-D-gluconate + H2O (R01538, EC 4.2.1.140). Catalysed by gluconate/galactonate dehydratase: M0R88_13190.
2) 2-Dehydro-3-deoxy-D-gluconate => 2-Dehydro-3-deoxy-6-phospho-D-gluconate. ATP + 2-Dehydro-3-deoxy-D-gluconate <=> ADP + 2-Dehydro-3-deoxy-6-phospho-D-gluconate (R01541, EC 2.7.1.178). Catalysed by 2-dehydro-3-deoxyglucono/galactono-kinase: M0R88_07885.
3) 2-Dehydro-3-deoxy-6-phospho-D-gluconate <=> D-Glyceraldehyde 3-phosphate + Pyruvate. Reaction R05605. No gene is listed for this step.
4) New starting compound: D-Galactonate => 2-Dehydro-3-deoxy-D-galactonate. D-Galactonate <=> 2-Dehydro-3-deoxy-D-galactonate + H2O (R03033, EC 4.2.1.140). Catalysed by gluconate/galactonate dehydratase: M0R88_13190.
5) 2-Dehydro-3-deoxy-D-galactonate => 2-Dehydro-3-deoxy-6-phospho-D-galactonate. Reaction R03387. No gene is listed for this step.
6) 2-Dehydro-3-deoxy-6-phospho-D-galactonate => D-Glyceraldehyde 3-phosphate. Reaction R01064. No gene is listed for this step.
7) D-Glyceraldehyde 3-phosphate => 3-Phospho-D-glycerate. D-Glyceraldehyde 3-phosphate + NADP+ + H2O <=> 3-Phospho-D-glycerate + NADPH + H+ (R01058, EC 1.2.1.90). Catalysed by glyceraldehyde-3-phosphate dehydrogenase [NAD(P)+]: M0R88_14805. Alternatively: D-Glyceraldehyde 3-phosphate + NAD+ + H2O <=> 3-Phospho-D-glycerate + NADH + H+ (R10860, EC 1.2.1.90). Catalysed by glyceraldehyde-3-phosphate dehydrogenase [NAD(P)+]: M0R88_14805.

Reaction sequence 2 (genes listed for only part of it):
1) beta-D-Glucose 6-phosphate => D-Glucono-1,5-lactone 6-phosphate. beta-D-Glucose 6-phosphate + NAD+ <=> D-Glucono-1,5-lactone 6-phosphate + NADH + H+ (R10907, EC 1.1.1.388). Catalysed by NAD+ dependent glucose-6-phosphate dehydrogenase: M0R88_08495.
2) D-Glucono-1,5-lactone 6-phosphate => 6-Phospho-D-gluconate. Reaction R02035. No gene is listed for this step.
3) 6-Phospho-D-gluconate => D-Ribulose 5-phosphate. 6-Phospho-D-gluconate + NADP+ <=> D-Ribulose 5-phosphate + CO2 + NADPH + H+ (R01528, EC 1.1.1.44). Catalysed by 6-phosphogluconate dehydrogenase: gnd (M0R88_08315). Alternatively: 6-Phospho-D-gluconate + NAD+ <=> D-Ribulose 5-phosphate + CO2 + NADH + H+ (R10221, EC 1.1.1.343). Catalysed by 6-phosphogluconate dehydrogenase: gnd.

Further reactions:
* D-Ribulose 5-phosphate <=> D-Ribose 5-phosphate. D-Ribose 5-phosphate <=> D-Ribulose 5-phosphate (R01056, EC 5.3.1.6). Catalysed by ribose 5-phosphate isomerase A: rpiA (M0R88_05455).
* D-Fructose 6-phosphate <=> alpha-D-Glucose 6-phosphate. alpha-D-Glucose 6-phosphate <=> D-Fructose 6-phosphate (R13199, EC 5.3.1.9). Catalysed by glucose-6-phosphate isomerase: M0R88_04255.
* alpha-D-Glucose 6-phosphate <=> beta-D-Glucose 6-phosphate (R02739, EC 5.3.1.9). Catalysed by glucose-6-phosphate isomerase: M0R88_04255.
* D-Fructose 1,6-bisphosphate <=> D-Glyceraldehyde 3-phosphate. D-Fructose 1,6-bisphosphate <=> Glycerone phosphate + D-Glyceraldehyde 3-phosphate (R01068, EC 4.1.2.13). Catalysed by fructose-bisphosphate aldolase, class I: M0R88_16870; fructose-bisphosphate aldolase / 2-amino-3,7-dideoxy-D-threo-hept-6-ulosonate synthase: M0R88_11525.
* D-Ribose 5-phosphate <=> 5-Phospho-alpha-D-ribose 1-diphosphate. ATP + D-Ribose 5-phosphate <=> AMP + 5-Phospho-alpha-D-ribose 1-diphosphate (R01049, EC 2.7.6.1). Catalysed by ribose-phosphate pyrophosphokinase: M0R88_07730.
* D-Glyceraldehyde => D-Glycerate. D-Glyceraldehyde + H2O + Oxidized ferredoxin <=> D-Glycerate + H+ + Reduced ferredoxin (R08571, EC 1.2.7.5). Catalysed by aldehyde:ferredoxin oxidoreductase: M0R88_03725.
* D-Fructose 1,6-bisphosphate => D-Fructose 6-phosphate. D-Fructose 1,6-bisphosphate + H2O <=> D-Fructose 6-phosphate + Orthophosphate (R00762, EC 3.1.3.11). Catalysed by fructose-1,6-bisphosphatase I: M0R88_16875.
* alpha-D-Glucose 6-phosphate <=> beta-D-Fructose 6-phosphate (R02740, EC 5.3.1.9). Catalysed by glucose-6-phosphate isomerase: M0R88_04255.
* alpha-D-Ribose 1-phosphate <=> D-Ribose 5-phosphate (R01057, EC 5.4.2.2, 5.4.2.7). Catalysed by phosphomannomutase / phosphoglucomutase: glmM (M0R88_07740); phosphopentomutase: M0R88_13745.
* 2-Deoxy-D-ribose 1-phosphate <=> 2-Deoxy-D-ribose 5-phosphate (R02749, EC 5.4.2.7). Catalysed by phosphopentomutase: M0R88_13745.
* 2-Deoxy-D-ribose 5-phosphate <=> D-Glyceraldehyde 3-phosphate. 2-Deoxy-D-ribose 5-phosphate <=> D-Glyceraldehyde 3-phosphate + Acetaldehyde (R01066, EC 4.1.2.4). Catalysed by deoxyribose-phosphate aldolase: deoC (M0R88_03825).
* D-Ribose 1,5-bisphosphate <=> D-Ribulose 1,5-bisphosphate (R10555, EC 5.3.1.29). Catalysed by ribose 1,5-bisphosphate isomerase: M0R88_03930.
* alpha-D-Ribose 1-phosphate => D-Ribose 1,5-bisphosphate. alpha-D-Ribose 1-phosphate + ATP <=> D-Ribose 1,5-bisphosphate + ADP (R13089, EC 2.7.1.239). Catalysed by alpha-D-ribose-1-phosphate 5-kinase (ATP): M0R88_03565.

Other genes on the map:
* M0R88_13160: glucose 1-dehydrogenase [K22969; EC 1.1.1.47]

The pathway described above: Pentose phosphate pathway - Halorussus gelatinilyticus
KEGG pathway haxz00030
Class: Metabolism > Carbohydrate metabolism

The pentose phosphate pathway is a process of glucose turnover that produces NADPH as reducing equivalents and pentoses as essential parts of nucleotides. There are two different phases in the pathway. One is irreversible oxidative phase in which glucose-6P is converted to ribulose-5P by oxidative decarboxylation, and NADPH is generated. The other is reversible non-oxidative phase in which phosphorylated sugars are interconverted to generate xylulose-5P, ribulose-5P, and ribose-5P. Phosphoribosyl pyrophosphate (PRPP) formed from ribose-5P is an activated compound used in the biosynthesis of histidine and purine/pyrimidine nucleotides. This pathway map also shows the Entner-Doudoroff pathway where 6-P-gluconate is dehydrated and then cleaved into pyruvate and glyceraldehyde-3P.

Modules complete in this genome:
* PRPP biosynthesis, ribose-5P => PRPP (M00005)
